Pathway: O-Antigen repeat unit biosynthesis - Streptomyces ambofaciens
KEGG pathway samb00542
Organism: Streptomyces ambofaciens (Prokaryotes > Bacteria > Actinomycetota > Streptomyces)
Projected from a reference pathway through KEGG orthologs, so not all of it need apply to this organism.
Class: Metabolism > Glycan biosynthesis and metabolism

Genes
- wecA (SAM23877_5110): Decaprenyl-phosphate N-acetylglucosaminephosphotransferase [K02851; EC 2.7.8.33, 2.7.8.35]
- SAM23877_3945: putative enzyme [K02851; EC 2.7.8.33, 2.7.8.35]
